L-cysteine biosynthesis in Capillibacterium thermochitinicola

Class: Amino-acid biosynthesis. Proteins placed by automatic annotation (unreviewed entries).

Sub-pathway: L-cysteine from L-serine
Step 1 of 2: serine O-acetyltransferase (EC 2.3.1.30). Genes: cysE (G5B42_02090, A0A8J6HYG1)
  L-serine + acetyl-CoA = O-acetyl-L-serine + CoA [RHEA:24560]
Step 2 of 2: cysteine synthase (EC 2.5.1.47). Genes: cysK (G5B42_08970, A0A8J6LJB5)
  O-acetyl-L-serine + hydrogen sulfide = L-cysteine + acetate [RHEA:14829]
